DTTP biosynthesis in Anaerobacillus alkaliphilus

Class: Pyrimidine metabolism. Proteins placed by automatic annotation (unreviewed entries).

Member: thymidylate synthase (EC 2.1.1.45). Genes: thyA (DS745_10045, A0A4Q0VTC2)
  dUMP + (6R)-5,10-methylene-5,6,7,8-tetrahydrofolate = 7,8-dihydrofolate + dTMP [RHEA:12104]
